D-ribose degradation in Tsukamurella tyrosinosolvens

Class: Carbohydrate metabolism. Proteins placed by automatic annotation (unreviewed entries).

Sub-pathway: D-ribose 5-phosphate from beta-D-ribopyranose
Step 2 of 2: ribokinase (EC 2.7.1.15). Genes: rbsK (SAMN04489793_1926, A0A1H4R3Q3)
  D-ribose + ATP = D-ribose 5-phosphate + ADP + H(+) [RHEA:13697]
